A KEGG organism pathway
Organism: Carlito syrichta (Philippine tarsier) (Eukaryotes > Animals > Mammals > Primates) (part 1 of 2)
Projected from a reference pathway through KEGG orthologs, so not all of it need apply to this organism.

Interactions and regulation (reference wiring, genes placed by orthology)
- Key: -> activation, -| inhibition, => induced expression, =| repressed expression, --- binding, -+- dissociation, ..> indirect effect, -/- lost interaction, ... state change.
- Testosterone -> AR
- Dihydrotestosterone -> AR
- the complex of AR + HSP90AA1/HSP90AB1/HSP90B1 -> AR
- Progesterone/Flutamide/Estradiol-17beta -> AR
- PTCH1 -| SMO
- SMO -> SUFU
- SUFU -/- GLI1/GLI3/103268188 [GLI2]
- GLI1/GLI3/103268188 [GLI2] => BMP2/BMP4; GLI1; WNT1 group (WNT1, WNT2B, WNT2, WNT3A, WNT4, WNT5B, WNT5A, WNT6, WNT7A, WNT7B, WNT8A, WNT9A, WNT9B, WNT10A, WNT10B, WNT11, WNT16); HHIP; PTCH1/PTCH2
- JAG1/JAG2 -> NOTCH1 group (NOTCH1, NOTCH2, NOTCH3, NOTCH4)
- NOTCH1 group => ERBB2; HES1; HEYL/HEY1
- DLL4/DLL3/DLL1 -> NOTCH1 group
- Fumarate -| EGLN2/103250793 [EGLN]
- EGLN2/103250793 [EGLN] -/- HIF1A/EPAS1
- HIF1A/EPAS1 => SLC2A1; VEGFA group (VEGFA, PGF, VEGFD, VEGFC); PDGFB; TGFB1/TGFB2/TGFB3
- HIF1A/EPAS1 --- ARNT/ARNT2; EP300/CREBBP
- the complex of ELOB + ELOC + CUL2 + RBX1 -/- HIF1A/EPAS1
- Acrolein -| KEAP1
- KEAP1 -| NFE2L2
- NFE2L2 => HMOX1; NQO1; MGST2 group (MGST2, GSTO2, GSTO1, GSTM3, MGST3, GSTP1, 103255107 [GST], 103260052 [GST], 103260053 [GST], 103260054 [GST], 103260055 [GST], 103260057 [GST], 103260058 [GST], 103260062 [GST], 103260063 [GST], 103260836 [GST], 103263427 [GST], 103263433 [GST], 103269077 [GST], 103269084 [GST], 103269085 [GST], 103271334 [GST], 103271335 [GST], 103271348 [GST], 103277301 [GST]); TXNRD1/TXNRD2/TXNRD3
- 4-Hydroxynonenal -| KEAP1
- Superoxide -| KEAP1
- Hydrogen peroxide -| KEAP1
- Hydroperoxyl radical -| KEAP1
- Hydroxyl radical -| KEAP1
- FASLG -> FAS
- FAS -> FADD
- FADD -> CASP8
- CASP8 -> BID
- BID ..> 103255326 [CYC]/103274909 [CYC]/110596190 [CYC]
- 103255326 [CYC]/103274909 [CYC]/110596190 [CYC] -> CASP9
- 103255326 [CYC]/103274909 [CYC]/110596190 [CYC] --- APAF1
- CASP9 -> CASP7/103257846 [CASP3]
- TGFB1/TGFB2/TGFB3 -> the complex of TGFBR1 + TGFBR2
- the complex of TGFBR1 + TGFBR2 -/- SMAD3/103255534 [SMAD2]
- SMAD3/103255534 [SMAD2] --- SMAD4
- 103257846 [CASP3] -> DCC
- DCC -/- the complex of CASP9 + APPL1
- the complex of CASP9 + APPL1 -/- 103257846 [CASP3]
- KIF7 --- SUFU
- Nitric oxide -| KEAP1
- BCL2L1 -| BAX; BAK1
- BAK1 -> 103255326 [CYC]/103274909 [CYC]/110596190 [CYC]
- BAX -> 103255326 [CYC]/103274909 [CYC]/110596190 [CYC]
- BCL2L11 -| BCL2
- BCL2 -| BAX
- MECOM -> the complex of CTBP1/CTBP2 + HDAC1/HDAC2/103275368 [HDAC1_2]
- WNT1 group -> the complex of FZD7 group (FZD7, FZD3, FZD4, FZD6, FZD9, FZD10, 103257061 [FZD1_7], 103262031 [FZD1_7]) + LRP5/LRP6
- the complex of FZD7 group + LRP5/LRP6 -> DVL2/DVL3/103250886 [DVL]
- DVL2/DVL3/103250886 [DVL] -| GSK3B
- GSK3B -/- CTNNB1
- CTNNB1 -> TCF7 group (TCF7, TCF7L2, LEF1, 103266761 [TCF7L1])
- TCF7 group => BIRC5; MYC; CCND1
- F2 -> LPAR1 group (LPAR1, LPAR2, LPAR3, LPAR4, LPAR6, AGTR1); CXCR4
- AGT -> LPAR1 group; CXCR4
- RUNX1/MECOM -> the complex of CTBP1/CTBP2 + HDAC1/HDAC2/103275368 [HDAC1_2]
- Prostaglandin E2 -> PTGER4
- 103269764 [CXCL12]/103277206 [CXCL12] -> CXCR4
- 1-Acyl-sn-glycerol 3-phosphate -> LPAR1 group; CXCR4
- 103259932 [CDKN2A] -/- 103250373 [MDM2]
- 103250373 [MDM2] -| TP53
- TP53 -/- CDKN1A; 103266579 [GADD45]; BAK1; POLK; BAX; DDB2
- CDKN1A -| the complex of CCND1/CCND2/CCND3 + CDK4/103276439 [CDK6]
- the complex of CCND1/CCND2/CCND3 + CDK4/103276439 [CDK6] phosphorylates RB1
- RB1 -+- E2F1/E2F2/E2F3
- COL4A1 group (COL4A1, COL4A6, COL4A5, COL4A2, COL4A3, LAMA1, LAMA5, LAMA4, LAMB1, LAMB2, LAMB3, LAMB4, LAMC1, LAMC2, LAMC3, FN1, 103259283 [COL4A], 103259286 [COL4A], 103267277 [LAMA1_2], 103261307 [LAMA3_5]) -> the complex of ITGB1 + ITGA2 group (ITGA2, ITGA2B, ITGA6, ITGAV, 103276493 [ITGA3])
- the complex of ITGB1 + ITGA2 group -> PTK2
- PTK2 -> PIK3CD group (PIK3CD, PIK3CA, PIK3CB, PIK3R1, PIK3R3)
- PIK3CD group -> Phosphatidylinositol-3,4,5-trisphosphate
- Phosphatidylinositol-3,4,5-trisphosphate -> AKT1/AKT2/103254239 [AKT]
- AKT1/AKT2/103254239 [AKT] -| GSK3B; CASP9; FOXO1; CDKN1B; CDKN1A (phosphorylation)
- AKT1/AKT2/103254239 [AKT] -> CHUK/IKBKB/IKBKG; MTOR; 103250373 [MDM2] (phosphorylation)
- CHUK/IKBKB/IKBKG phosphorylates NFKBIA
- NFKBIA -+- NFKB1/RELA
- NFKB1/RELA => PTGS2; NOS2; BCL2; BIRC3 group (BIRC3, BIRC7, 103251546 [BIRC2_3], 103273297 [XIAP]); BCL2L1; TRAF1 group (TRAF1, TRAF2, TRAF3, TRAF4, TRAF5, TRAF6); CCND1
- MTOR -> RPS6KB2/RPS6KB1 (phosphorylation)
- F2 -> BDKRB1 group (BDKRB1, BDKRB2, EDNRA, EDNRB)
- BDKRB1 group -> 103258399 [GNAQ]/103252789 [GNA11]
- 103258399 [GNAQ]/103252789 [GNA11] -> PLCB1 group (PLCB1, PLCB4, PLCB2, PLCB3)
- PLCB1 group -> D-myo-Inositol 1,4,5-trisphosphate; Diacylglycerol; Calcium cation
- Calcium cation -> RASGRP1 group (RASGRP1, RASGRP2, RASGRP4, 103272652 [RASGRP3])
- RASGRP1 group -> KRAS/HRAS/NRAS
- KRAS/HRAS/NRAS -> ARAF/BRAF/RAF1; PIK3CD group; RASSF1; RALGDS
- ARAF/BRAF/RAF1 -> MAP2K1/103251709 [MAP2K2] (phosphorylation)
- MAP2K1/103251709 [MAP2K2] -> MAPK1/MAPK3 (phosphorylation)
- MAPK1/MAPK3 -> JUN; FOS; MYC; ETS1; RPS6KA5 (phosphorylation)
- MYC => VEGFA group; CXCL8/103266387 [IL8]; MMP1/MMP2/MMP9; CCND1; CDK4
- FOS => VEGFA group; CXCL8/103266387 [IL8]; MMP1/MMP2/MMP9; CCND1; CDK4
- JUN => VEGFA group; CXCL8/103266387 [IL8]; MMP1/MMP2/MMP9; CCND1; CDK4
- RPS6KA5 => MYC
- ETS1 => VEGFA group; MMP1/MMP2/MMP9; CXCL8/103266387 [IL8]; CCND1; CDK4
- RASSF1 -/- STK4; CCND1
- RALGDS -> RALA/RALB; RAC1 group (RAC1, RAC2, RAC3, RHOA, 103264336 [RAC1], 103253660 [RHOA])
- RAC1 group ..> MAPK9/MAPK10/MAPK8
- RALA/RALB -> RALBP1; PLD1/PLD2
- PLD1/PLD2 -> Phosphatidate
- RALBP1 -| CDC42 group (CDC42, RAC1, RAC2, RAC3, 103264336 [RAC1])
- Diacylglycerol -> PRKCA/PRKCB/PRKCG; RASGRP1 group
- KNG1 -> BDKRB1 group
- EDN1 -> BDKRB1 group
- BCR/ABL1 -> 103277170 [STAT5A]/103276756 [STAT5B]; GRB2
- BCR/ABL1 -> the complex of CRKL/CRK + CBL (phosphorylation)
- the complex of CRKL/CRK + CBL -> PIK3CD group
- 103277170 [STAT5A]/103276756 [STAT5B] => BCL2L1; PIM1/PIM2
- GRB2 -> SOS1/SOS2
- SOS1/SOS2 -> KRAS/HRAS/NRAS
- PTEN -/- Phosphatidylinositol-3,4,5-trisphosphate
- 103259932 [CDKN2A] -/- the complex of CCND1/CCND2/CCND3 + CDK4/103276439 [CDK6]
- CDKN2B -| the complex of CCND1/CCND2/CCND3 + CDK4/103276439 [CDK6]
- TERT -> DNA
- the complex of MYC + MAX/103268641 [MAX] => 110594638 [CKS1]
- 110594638 [CKS1] -> the complex of SKP2 + SKP1 group (SKP1, CUL1, RBX1, 103273074 [SKP1])
- the complex of SKP2 + SKP1 group -| CDKN1B
- CDKN1B -| the complex of CDK2 + CCNE1/CCNE2
- the complex of CDK2 + CCNE1/CCNE2 phosphorylates RB1
- AGT -> BDKRB1 group
- IL2 group (IL2, IL4, IL5, IL6, IL7, IL12A, IL12B, IL13, IL15, IL23A, EPO, IFNG, 103260907 [IFNA], 103260908 [IFNA], 103260910 [IFNA], 103274154 [IFNA], 103274155 [IFNA], 103274156 [IFNA], 103274157 [IFNA], 103274161 [IFNA], 103274163 [IFNA], 103274165 [IFNA], 103274168 [IFNA]) -> IL2RA group (IL2RA, IL2RB, IL2RG, IL4R, CSF2RB, IL5RA, IL6R, IL6ST, IL7R, IL12RB1, IL12RB2, IL13RA1, IL15RA, IL23R, EPOR, IFNAR1, IFNGR1, IFNGR2, 103269362 [IFNAR2])
- IL2RA group -> JAK1/JAK2
- JAK1/JAK2 -> STAT3/103273032 [STAT3]/103277171 [STAT3]; STAT1; 103277170 [STAT5A]/103276756 [STAT5B]; STAT6/103258295 [STAT2]/103255989 [STAT4] (phosphorylation)
- STAT3/103273032 [STAT3]/103277171 [STAT3] => VEGFA group
- STAT1 => VEGFA group
- PDGFA/PDGFB -> PDGFRA/PDGFRB
- PDGFRA/PDGFRB -> PLCG1/PLCG2; GRB2; PIK3CD group
- PLCG1/PLCG2 -> Diacylglycerol; Calcium cation
- PRKCA/PRKCB/PRKCG -> ARAF/BRAF/RAF1; ELK1
- PRKCA/PRKCB/PRKCG ..> KRAS/HRAS/NRAS
- Calcium cation -> PRKCA/PRKCB/PRKCG; CALML4 group (CALML4, CALML6, 103250483 [CALM], 103252808 [CALM], 103255950 [CALM], 103257967 [CALM], 103261438 [CALM], 103268605 [CALM])
- CALML4 group -> CAMK2B group (CAMK2B, CAMK2A, CAMK2G, CAMK2D)
- CAMK2B group -> KRAS/HRAS/NRAS (indirect effect)
- IGF1/IGF2 -> IGF1R
- IGF1R -> PLCG1/PLCG2; GRB2; PIK3CD group
- KITLG -> KIT
- KIT -> PIK3CD group; GRB2
- FLT3LG -> FLT3
- FLT3 -> PIK3CD group; GRB2
- EGF -> EGFR
- EGFR -> PIK3CD group; JAK1/JAK2; PLCG1/PLCG2
- ERBB2 -> PIK3CD group; JAK1/JAK2
- EML4/ALK -> JAK1/JAK2; PIK3CD group
- EML4/ALK -> KRAS/HRAS/NRAS (indirect effect)
- RASSF5 --- RASSF1
- HGF -> MET
- MET -> GRB2
- FGF1 group (FGF1, FGF6, FGF16, FGF20, FGF3, FGF4, FGF10, FGF18, FGF5, FGF7, FGF17, FGF21, FGF23, 103253572 [FGF], 103254562 [FGF], 103262295 [FGF]) -> FGFR1/FGFR2/FGFR3
- FGFR1/FGFR2/FGFR3 -> GRB2
- NTRK1 group (NTRK1, TPM3, TPR, TFG, 103250795 [TPM3], 103260087 [TPM3], 103267800 [TPM3]) ..> KRAS/HRAS/NRAS
- RET/CCDC6/NCOA4 ..> KRAS/HRAS/NRAS
- RASSF1 -/- KRAS/HRAS/NRAS
- DAPK3/DAPK2/DAPK1 -/- MAPK1/MAPK3
- PPARG/103253096 [PAX8] --- RXRA/RXRB/RXRG
- Estradiol-17beta --- the complex of NCOA1/NCOA3 + FOS/JUN/103260226 [SP1] + ESR1/ESR2
- the complex of NCOA1/NCOA3 + FOS/JUN/103260226 [SP1] + ESR1/ESR2 => CCND1; MYC; PPARD
- ZBTB16/RARA => JUP; CCNA1/CCNA2
- JUP => PPARD; MYC; CCND1
- JUP --- TCF7 group
- PML/RARA -| SPI1
- PML/RARA => JUP; CCNA1/CCNA2
- SPI1 -/- CSF3R/103254218 [CSF3R]; CSF1R
- RUNX1/RUNX1T1 -| SPI1
- RUNX1/RUNX1T1 => JUP
- RUNX1/RUNX1T1 -/- CSF1R
- RUNX1 -/- CSF1R
- EML4/ALK -> PLCG1/PLCG2
- Retinoate/9-cis-Retinoic acid -/- the complex of RARB + RXRA/RXRB/RXRG
- Estradiol-17beta --- ESR1/ESR2

Genes
- WNT2B (103257117): protein Wnt-2b [K00182]
- WNT2 (103264112): protein Wnt-2 [K00182]
- WNT3A (103263952): protein Wnt-3a [K00312]
- NQO1 (103272538): NAD(P)H dehydrogenase [quinone] 1 isoform X1 [K00355; EC 1.6.5.2]
- WNT4 (103265025): protein Wnt-4 [K00408]
- WNT5B (103262227): protein Wnt-5b [K00444]
- WNT5A (103270844): protein Wnt-5a [K00444]
- WNT6 (103261268): protein Wnt-6 [K00445]
- HMOX1 (103251005): heme oxygenase 1 [K00510; EC 1.14.14.18]
- WNT7A (103249204): LOW QUALITY PROTEIN: protein Wnt-7a [K00572]
- WNT7B (103271330): protein Wnt-7b [K00572]
- WNT8A (103261699): protein Wnt-8a [K00714]
- 103255107: microsomal glutathione S-transferase 1 [K00799; EC 2.5.1.18]
- MGST2 (103259883): microsomal glutathione S-transferase 2 isoform X1 [K00799; EC 2.5.1.18]
- 103260052: glutathione S-transferase A3 isoform X1 [K00799; EC 2.5.1.18]
- 103260053: glutathione S-transferase A1-like [K00799; EC 2.5.1.18]
- 103260054: glutathione S-transferase A1-like [K00799; EC 2.5.1.18]
- 103260055: glutathione S-transferase A2-like [K00799; EC 2.5.1.18]
- 103260057: glutathione S-transferase A3-like [K00799; EC 2.5.1.18]
- 103260058: glutathione S-transferase A4 isoform X1 [K00799; EC 2.5.1.18]
- 103260062: glutathione S-transferase A3-like [K00799; EC 2.5.1.18]
- 103260063: glutathione S-transferase alpha-4-like [K00799; EC 2.5.1.18]
- 103260836: glutathione S-transferase theta-4-like [K00799; EC 2.5.1.18]
- GSTO2 (103263407): glutathione S-transferase omega-2 isoform X1 [K00799; EC 2.5.1.18]
- GSTO1 (103263410): glutathione S-transferase omega-1 isoform X2 [K00799; EC 2.5.1.18]
- 103263427: glutathione S-transferase Mu 1 isoform X1 [K00799; EC 2.5.1.18]
- 103263433: glutathione S-transferase Mu 2-like [K00799; EC 2.5.1.18]
- 103269077: glutathione S-transferase Mu 2 isoform X1 [K00799; EC 2.5.1.18]
- GSTM3 (103269078): glutathione S-transferase Mu 3 isoform X1 [K00799; EC 2.5.1.18]
- 103269084: glutathione S-transferase Mu 2-like [K00799; EC 2.5.1.18]
- 103269085: glutathione S-transferase Mu 2 isoform X1 [K00799; EC 2.5.1.18]
- 103271334: glutathione S-transferase theta-2B-like isoform X1 [K00799; EC 2.5.1.18]
- 103271335: glutathione S-transferase theta-1 isoform X1 [K00799; EC 2.5.1.18]
- 103271348: LOW QUALITY PROTEIN: glutathione S-transferase theta-3-like [K00799; EC 2.5.1.18]
- MGST3 (103273648): microsomal glutathione S-transferase 3 isoform X1 [K00799; EC 2.5.1.18]
- 103277301: glutathione S-transferase theta-4 [K00799; EC 2.5.1.18]
- PIK3CD (103251553): phosphatidylinositol 4,5-bisphosphate 3-kinase catalytic subunit delta isoform isoform X1 [K00922; EC 2.7.1.153]
- PIK3CA (103266233): phosphatidylinositol 4,5-bisphosphate 3-kinase catalytic subunit alpha isoform [K00922; EC 2.7.1.153]
- PIK3CB (103276054): phosphatidylinositol 4,5-bisphosphate 3-kinase catalytic subunit beta isoform isoform X2 [K00922; EC 2.7.1.153]
- WNT9A (103263950): protein Wnt-9a [K01064]
- WNT9B (103266311): protein Wnt-9b [K01064]
- PTEN (103274296): phosphatidylinositol 3,4,5-trisphosphate 3-phosphatase and dual-specificity protein phosphatase PTEN isoform X1 [K01110; EC 3.1.3.16, 3.1.3.48, 3.1.3.67]
- PLD1 (103263213): phospholipase D1 [K01115; EC 3.1.4.4]
- PLD2 (103276554): phospholipase D2 isoform X1 [K01115; EC 3.1.4.4]
- PLCG1 (103262907): 1-phosphatidylinositol 4,5-bisphosphate phosphodiesterase gamma-1 isoform X1 [K01116; EC 3.1.4.11]
- F2 (103267776): prothrombin isoform X1 [K01313; EC 3.4.21.5]
- WNT10A (103261269): protein Wnt-10a [K01357]
- WNT10B (103273455): protein Wnt-10b [K01357]
- WNT11 (103260166): protein Wnt-11 [K01384]
- MMP1 (103277141): interstitial collagenase [K01388; EC 3.4.24.7]
- MMP2 (103272469): 72 kDa type IV collagenase [K01398; EC 3.4.24.24]
- MMP9 (103260266): matrix metalloproteinase-9 [K01403; EC 3.4.24.35]
- WNT16 (103266254): protein Wnt-16 [K01558]
- FH (103266277): fumarate hydratase, mitochondrial [K01679; EC 4.2.1.2]
- APAF1 (103251017): apoptotic protease-activating factor 1 isoform X1 [K02084]
- APC (103263000): adenomatous polyposis coli protein isoform X2 [K02085]
- CDK4 (103264423): cyclin-dependent kinase 4 [K02089; EC 2.7.11.22]
- 103276439: cyclin-dependent kinase 6 [K02091; EC 2.7.11.22]
- CTNNB1 (103258755): catenin beta-1 isoform X1 [K02105]
- AXIN1 (103270394): axin-1 [K02157]
- BAX (103256231): apoptosis regulator BAX isoform X1 [K02159]
- BCL2 (103274703): apoptosis regulator Bcl-2 [K02161]
- 103250483: calmodulin-like isoform X3 [K02183]
- 103252808: calmodulin isoform X1 [K02183]
- 103255950: calmodulin-like [K02183]
- 103257967: calmodulin-like [K02183]
- 103261438: calmodulin-like [K02183]
- CALML4 (103264241): LOW QUALITY PROTEIN: calmodulin-like protein 4 [K02183]
- 103268605: calmodulin isoform X3 [K02183]
- CALML6 (103274844): calmodulin-like protein 6 [K02183]
- 103257846: caspase-3 [K02187; EC 3.4.22.56]
- CDK2 (103266414): cyclin-dependent kinase 2 isoform X1 [K02206; EC 2.7.11.22]
- 110594638: cyclin-dependent kinases regulatory subunit 2 [K02219]
- FZD3 (103272217): frizzled-3 [K02329]
- 103250886: segment polarity protein dishevelled [K02353]
- DVL2 (103263236): segment polarity protein dishevelled homolog DVL-2 isoform X1 [K02353]
- DVL3 (103273282): segment polarity protein dishevelled homolog DVL-3 isoform X1 [K02353]
- FZD4 (103269658): frizzled-4 [K02354]
- FADD (103262441): FAS-associated death domain protein [K02373]
- FZD6 (103254909): frizzled-6 isoform X1 [K02376]
- 103257061: frizzled 1/7 [K02432]
- 103262031: frizzled 1/7 [K02432]
- FZD7 (103267611): frizzled-7 [K02432]
- NFKB1 (103274648): nuclear factor NF-kappa-B p105 subunit isoform X1 [K02580]
- NOTCH1 (103250668): neurogenic locus notch homolog protein 1 [K02599]
- TCF7 (103268315): transcription factor 7 isoform X4 [K02620]
- PIK3R1 (103262537): phosphatidylinositol 3-kinase regulatory subunit alpha isoform X2 [K02649]
- PIK3R3 (103272136): phosphatidylinositol 3-kinase regulatory subunit gamma isoform X2 [K02649]
- PRKCA (103269994): protein kinase C alpha type [K02677; EC 2.7.11.13]
- ETS1 (103276785): protein C-ets-1 isoform X1 [K02678]
- HRAS (103250130): GTPase HRas isoform X1 [K02833]
- FZD9 (103269630): frizzled-9 [K02842]
- FZD10 (103271891): frizzled-10 [K02842]
- LRP5 (103263721): low-density lipoprotein receptor-related protein 5 [K03068]
- LRP6 (103265210): low-density lipoprotein receptor-related protein 6 [K03068]
- GSK3B (103258382): glycogen synthase kinase-3 beta [K03083; EC 2.7.11.26]
- SKP1 (103268314): S-phase kinase-associated protein 1 isoform X2 [K03094]
- 103273074: S-phase kinase-associated protein 1-like [K03094]
- SOS1 (103270607): son of sevenless homolog 1 isoform X1 [K03099]
- SOS2 (103276422): son of sevenless homolog 2 isoform X2 [K03099]
- TRAF1 (103258026): TNF receptor-associated factor 1 isoform X1 [K03172]
- TRAF2 (103252426): TNF receptor-associated factor 2 [K03173; EC 2.3.2.27]
- TRAF3 (103250762): TNF receptor-associated factor 3 isoform X1 [K03174]
- TRAF6 (103263671): TNF receptor-associated factor 6 [K03175; EC 2.3.2.27]
- NTRK1 (103251204): high affinity nerve growth factor receptor [K03176; EC 2.7.10.1]
- WNT1 (103273454): proto-oncogene Wnt-1 [K03209]
- CUL1 (103259717): cullin-1 isoform X1 [K03347]
- POLK (103253831): DNA polymerase kappa [K03511; EC 2.7.7.7]
- RBX1 (103260489): E3 ubiquitin-protein ligase RBX1 isoform X2 [K03868; EC 2.3.2.32]
- CUL2 (103260577): cullin-2 [K03870]
- ELOC (103273345): elongin-C isoform X2 [K03872]
- ELOB (103265603): elongin-B [K03873]
- SKP2 (103251986): S-phase kinase-associated protein 2 [K03875]
- KNG1 (103258701): kininogen-1 isoform X1 [K03898]
- BDKRB1 (103254082): B1 bradykinin receptor [K03915]
- BDKRB2 (103254072): B2 bradykinin receptor [K03916]
- HSP90AA1 (103266451): heat shock protein HSP 90-alpha [K04079]
- HSP90AB1 (103271234): heat shock protein HSP 90-beta isoform X2 [K04079]
- AGTR1 (103275580): type-1 angiotensin II receptor [K04166]
- CXCR4 (103273984): C-X-C chemokine receptor type 4 isoform X2 [K04189]
- EDNRA (103267454): endothelin-1 receptor isoform X1 [K04197]
- EDNRB (103267317): endothelin receptor type B [K04198]
- PTGER4 (103254433): prostaglandin E2 receptor EP4 subtype [K04261]
- LPAR6 (103259271): lysophosphatidic acid receptor 6 [K04273]
- LPAR4 (103267801): lysophosphatidic acid receptor 4 [K04275]
- LPAR1 (103272585): lysophosphatidic acid receptor 1 [K04289]
- LPAR2 (103250826): lysophosphatidic acid receptor 2 [K04291]
- LPAR3 (103267191): lysophosphatidic acid receptor 3 [K04294]
- PRKACB (103253311): cAMP-dependent protein kinase catalytic subunit beta isoform X2 [K04345; EC 2.7.11.11]
- PRKACA (103266092): cAMP-dependent protein kinase catalytic subunit alpha [K04345; EC 2.7.11.11]
- GNA12 (103254023): guanine nucleotide-binding protein subunit alpha-12 [K04346]
- GNG12 (110595573): guanine nucleotide-binding protein G(I)/G(S)/G(O) subunit gamma-12 [K04347]
- RASGRP1 (103266803): RAS guanyl-releasing protein 1 [K04350]
- EGF (103267942): LOW QUALITY PROTEIN: pro-epidermal growth factor [K04357]
- FGF6 (103250105): fibroblast growth factor 6 [K04358]
- FGF16 (103250493): fibroblast growth factor 16 [K04358]
- 103253572: fibroblast growth factor 20 [K04358]
- 103254562: fibroblast growth factor 20 [K04358]
- 103262295: fibroblast growth factor 9-like [K04358]
- FGF20 (103263537): fibroblast growth factor 20 [K04358]
- FGF3 (103265845): fibroblast growth factor 3 [K04358]
- FGF4 (103265847): fibroblast growth factor 4 [K04358]
- FGF10 (103267964): fibroblast growth factor 10 [K04358]
- FGF18 (103268138): fibroblast growth factor 18 [K04358]
- FGF5 (103271859): LOW QUALITY PROTEIN: fibroblast growth factor 5 [K04358]
- FGF7 (103272378): fibroblast growth factor 7 isoform X1 [K04358]
- FGF17 (103273553): fibroblast growth factor 17 isoform X1 [K04358]
- PDGFA (103255351): platelet-derived growth factor subunit A [K04359]
- EGFR (103268107): epidermal growth factor receptor [K04361; EC 2.7.10.1]
- FGFR1 (103274944): fibroblast growth factor receptor 1 isoform X1 [K04362; EC 2.7.10.1]
- PDGFRA (103249185): platelet-derived growth factor receptor alpha [K04363; EC 2.7.10.1]
- GRB2 (103275922): growth factor receptor-bound protein 2 isoform X1 [K04364]
- BRAF (103271179): serine/threonine-protein kinase B-raf [K04365; EC 2.7.11.1]
- RAF1 (103263745): RAF proto-oncogene serine/threonine-protein kinase isoform X3 [K04366; EC 2.7.11.1]
- MAP2K1 (103277453): dual specificity mitogen-activated protein kinase kinase 1 [K04368; EC 2.7.12.2]
- 103251709: dual specificity mitogen-activated protein kinase kinase 2 [K04369; EC 2.7.12.2]
- MAPK1 (103265435): mitogen-activated protein kinase 1 isoform X1 [K04371; EC 2.7.11.24]
- MAPK3 (103274188): mitogen-activated protein kinase 3 [K04371; EC 2.7.11.24]
- ELK1 (103270864): ETS domain-containing protein Elk-1 isoform X1 [K04375]
- MYC (103264057): myc proto-oncogene protein [K04377]
- FOS (103266527): proto-oncogene c-Fos [K04379]
- AXIN2 (103252794): axin-2 [K04385]
- TGFBR2 (103261716): TGF-beta receptor type-2 [K04388; EC 2.7.11.30]
- FASLG (103273211): tumor necrosis factor ligand superfamily member 6 isoform X1 [K04389]
- FAS (103273943): tumor necrosis factor receptor superfamily member 6 [K04390]
- 103264336: ras-related C3 botulinum toxin substrate 1 [K04392]
- RAC1 (103273938): ras-related C3 botulinum toxin substrate 1 [K04392]
- CDC42 (103265024): cell division control protein 42 homolog [K04393]
- CASP7 (103252552): caspase-7 isoform X1 [K04397; EC 3.4.22.60]
- CASP8 (103273365): caspase-8 [K04398; EC 3.4.22.61]
- CASP9 (103260483): caspase-9 [K04399; EC 3.4.22.62]
- 103266579: growth arrest and DNA damage-inducible protein GADD45 alpha-like [K04402]
- STK4 (103269340): serine/threonine-protein kinase 4 [K04411]
- CRKL (103271341): crk-like protein [K04438]
- CRK (103275951): adapter molecule crk isoform X1 [K04438]
- MAPK9 (103252280): mitogen-activated protein kinase 9 isoform X1 [K04440; EC 2.7.11.24]
- MAPK10 (103255312): mitogen-activated protein kinase 10 isoform X1 [K04440; EC 2.7.11.24]
- MAPK8 (103272968): mitogen-activated protein kinase 8 isoform X5 [K04440; EC 2.7.11.24]
- RPS6KA5 (103266841): ribosomal protein S6 kinase alpha-5 [K04445; EC 2.7.11.1]
- JAK2 (103250706): tyrosine-protein kinase JAK2 isoform X1 [K04447; EC 2.7.10.2]
- JUN (103274529): transcription factor AP-1 [K04448]
- TP53 (103264637): cellular tumor antigen p53 [K04451]
- MAX (103264144): protein max isoform X1 [K04453]
- 103268641: protein max [K04453]
- 103254239: RAC-gamma serine/threonine-protein kinase [K04456; EC 2.7.11.1]
- AKT1 (103257728): LOW QUALITY PROTEIN: RAC-alpha serine/threonine-protein kinase [K04456; EC 2.7.11.1]
- AKT2 (103263958): RAC-beta serine/threonine-protein kinase [K04456; EC 2.7.11.1]
- MECOM (103274037): MDS1 and EVI1 complex locus protein EVI1 [K04462; EC 2.1.1.367]
- CHUK (103263189): inhibitor of nuclear factor kappa-B kinase subunit alpha [K04467; EC 2.7.11.10]
- RAD51 (103275316): DNA repair protein RAD51 homolog 1 [K04482]
- 103266761: transcription factor 7-like 1 [K04490]
- TCF7L2 (103256089): transcription factor 7-like 2 isoform X3 [K04491]
- LEF1 (103252452): lymphoid enhancer-binding factor 1 isoform X2 [K04492]
- CTBP1 (103257328): C-terminal-binding protein 1 isoform X1 [K04496; EC 1.1.1.428]

Name of this pathway: Pathways in cancer - Carlito syrichta (Philippine tarsier)
KEGG pathway csyr05200
Class: Human Diseases > Cancer: overview
